Coenzyme F420 biosynthesis in Mycolicibacterium wolinskyi

Class: Cofactor biosynthesis. Proteins placed by automatic annotation (unreviewed entries).

Member: phosphoenolpyruvate guanylyltransferase (EC 2.7.7.105). Genes: fbiD (AFM11_24990, A0A132PGN7)
  phosphoenolpyruvate + GTP + H(+) = enolpyruvoyl-2-diphospho-5'-guanosine + diphosphate [RHEA:30519]
